A KEGG organism pathway
Organism: Punctularia strigosozonata (Eukaryotes > Fungi > Basidiomycetes > Agaricomycetes)
Projected from a reference pathway through KEGG orthologs, so not all of it need apply to this organism.

## Reaction sequence 1
Step 1: L-Aspartate => 4-Phospho-L-aspartate. ATP + L-Aspartate <=> ADP + 4-Phospho-L-aspartate (R00480, EC 2.7.2.4). Catalysed by aspartate kinase: PUNSTDRAFT_44533.
Step 2: 4-Phospho-L-aspartate => L-Aspartate 4-semialdehyde. L-Aspartate 4-semialdehyde + Orthophosphate + NADP+ <=> 4-Phospho-L-aspartate + NADPH + H+ (R02291, EC 1.2.1.11). Catalysed by aspartate-semialdehyde dehydrogenase: PUNSTDRAFT_51600.
Step 3: L-Aspartate 4-semialdehyde <=> L-Homoserine. L-Homoserine + NAD+ <=> L-Aspartate 4-semialdehyde + NADH + H+ (R01773, EC 1.1.1.3). Catalysed by homoserine dehydrogenase: PUNSTDRAFT_52884. Alternatively: L-Homoserine + NADP+ <=> L-Aspartate 4-semialdehyde + NADPH + H+ (R01775, EC 1.1.1.3). Catalysed by homoserine dehydrogenase: PUNSTDRAFT_52884.
Step 4: L-Homoserine => O-Phospho-L-homoserine. ATP + L-Homoserine <=> ADP + O-Phospho-L-homoserine (R01771, EC 2.7.1.39). Catalysed by homoserine kinase: PUNSTDRAFT_48410.
Step 5: O-Phospho-L-homoserine => L-Threonine. O-Phospho-L-homoserine + H2O <=> L-Threonine + Orthophosphate (R01466, EC 4.2.3.1). Catalysed by threonine synthase: PUNSTDRAFT_80879.

## Reaction sequence 2
Step 1: Glycine + Lipoylprotein <=> [Protein]-S8-aminomethyldihydrolipoyllysine + CO2 (R03425, EC 1.4.4.2). Catalysed by glycine cleavage system P protein (glycine dehydrogenase): PUNSTDRAFT_57767.
Step 2: [Protein]-S8-aminomethyldihydrolipoyllysine + Tetrahydrofolate <=> Dihydrolipoylprotein + 5,10-Methylenetetrahydrofolate + Ammonia (R04125, EC 2.1.2.10). Catalysed by glycine cleavage system T protein (aminomethyltransferase): PUNSTDRAFT_127644.
Step 3: Dihydrolipoylprotein => Lipoylprotein. Dihydrolipoylprotein + NAD+ <=> Lipoylprotein + NADH + H+ (R03815, EC 1.8.1.4). Catalysed by dihydrolipoyl dehydrogenase: PUNSTDRAFT_146982.
Step 4: From the substrate of step 2: Glycine + Tetrahydrofolate => Ammonia + 5,10-Methylenetetrahydrofolate. Glycine + Tetrahydrofolate + NAD+ <=> 5,10-Methylenetetrahydrofolate + Ammonia + CO2 + NADH + H+ (R01221, EC 1.4.1.27). Catalysed by glycine cleavage system P protein (glycine dehydrogenase): PUNSTDRAFT_57767; dihydrolipoyl dehydrogenase: PUNSTDRAFT_146982; glycine cleavage system T protein (aminomethyltransferase): PUNSTDRAFT_127644; glycine cleavage system H protein: PUNSTDRAFT_79401.

## Reaction sequence 3
Step 1: L-Serine + L-Homocysteine => L-Cystathionine. L-Serine + L-Homocysteine <=> L-Cystathionine + H2O (R01290, EC 4.2.1.22). Catalysed by cystathionine beta-synthase: PUNSTDRAFT_101403.
Step 2: L-Cystathionine <=> L-Cysteine. L-Cystathionine + H2O <=> L-Cysteine + Ammonia + 2-Oxobutanoate (R01001, EC 4.4.1.1). Catalysed by cystathionine gamma-lyase: PUNSTDRAFT_126308.

## Reaction sequence 4 (genes listed for only part of it)
Step 1: Betaine => N,N-Dimethylglycine. Reaction R13016. No gene is listed for this step.
Step 2: N,N-Dimethylglycine => Sarcosine. Reaction R01564 or R01565 or R13028. No gene is listed for this step.
Step 3: Sarcosine => Glycine. Sarcosine + H2O + Oxygen <=> Glycine + Formaldehyde + Hydrogen peroxide (R00610, EC 1.5.3.1). Catalysed by sarcosine oxidase / L-pipecolate oxidase: PUNSTDRAFT_95592, PUNSTDRAFT_113129, PUNSTDRAFT_105832.
Step 4: Glycine <=> L-Serine. 5,10-Methylenetetrahydrofolate + Glycine + H2O <=> Tetrahydrofolate + L-Serine (R00945, EC 2.1.2.1). Catalysed by glycine hydroxymethyltransferase: PUNSTDRAFT_52360.
Step 5: L-Serine => Pyruvate. L-Serine <=> Pyruvate + Ammonia (R00220, EC 4.3.1.17, 4.3.1.19). Catalysed by threonine dehydratase: PUNSTDRAFT_142136; L-serine/L-threonine ammonia-lyase: PUNSTDRAFT_70302.

## Reaction sequence 5 (genes listed for only part of it)
Step 1: 3-Phospho-D-glycerate <=> 3-Phosphonooxypyruvate. 3-Phospho-D-glycerate + NAD+ <=> 3-Phosphonooxypyruvate + NADH + H+ (R01513, EC 1.1.1.95). Catalysed by D-3-phosphoglycerate dehydrogenase / 2-oxoglutarate reductase: PUNSTDRAFT_48986.
Step 2: 3-Phosphonooxypyruvate <=> O-Phospho-L-serine. O-Phospho-L-serine + 2-Oxoglutarate <=> 3-Phosphonooxypyruvate + L-Glutamate (R04173, EC 2.6.1.52). Catalysed by phosphoserine aminotransferase: PUNSTDRAFT_89765.
Step 3: O-Phospho-L-serine => L-Serine. Reaction R00582. No gene is listed for this step.

## Further reactions
  Betaine aldehyde => Betaine. Betaine aldehyde + NAD+ + H2O <=> Betaine + NADH + 2 H+ (R02565, EC 1.2.1.8). Catalysed by aldehyde dehydrogenase family 7 member A1: PUNSTDRAFT_80903.
  Betaine aldehyde => Betaine. Betaine aldehyde + NADP+ + H2O <=> Betaine + NADPH + 2 H+ (R02566, EC 1.2.1.8). Catalysed by aldehyde dehydrogenase family 7 member A1: PUNSTDRAFT_80903.
  L-Threonine <=> Glycine. L-Threonine <=> Glycine + Acetaldehyde (R00751, EC 4.1.2.48). Catalysed by threonine aldolase: PUNSTDRAFT_58100.
  Glycine => Glyoxylate. Glycine + H2O + Oxygen <=> Glyoxylate + Ammonia + Hydrogen peroxide (R00366, EC 1.4.3.3). Catalysed by D-amino-acid oxidase: PUNSTDRAFT_44417, PUNSTDRAFT_129561, PUNSTDRAFT_137505.
  Aminoacetone => Methylglyoxal. Aminoacetone + H2O + Oxygen <=> Methylglyoxal + Ammonia + Hydrogen peroxide (R02529, EC 1.4.3.21). Catalysed by primary-amine oxidase: PUNSTDRAFT_96477, PUNSTDRAFT_54222.
  Glycine <=> Glyoxylate. Glycine + 2-Oxoglutarate <=> Glyoxylate + L-Glutamate (R00372, EC 2.6.1.44). Catalysed by alanine-glyoxylate transaminase / serine-glyoxylate transaminase / serine-pyruvate transaminase: PUNSTDRAFT_54445.
  Glycine => 5-Aminolevulinate. Succinyl-CoA + Glycine <=> 5-Aminolevulinate + CoA + CO2 (R00830, EC 2.3.1.37). Catalysed by 5-aminolevulinate synthase: PUNSTDRAFT_50991.
  Glycine <=> L-Allothreonine. L-Allothreonine <=> Glycine + Acetaldehyde (R06171, EC 4.1.2.48). Catalysed by threonine aldolase: PUNSTDRAFT_58100.
  L-Allothreonine => L-2-Amino-3-oxobutanoic acid. L-Allothreonine + NADP+ <=> L-2-Amino-3-oxobutanoic acid + NADPH + H+ (R10851, EC 1.1.1.381). Catalysed by 3-hydroxy acid dehydrogenase / malonic semialdehyde reductase: PUNSTDRAFT_144004.
  L-Threonine => 2-Oxobutanoate. L-Threonine <=> 2-Oxobutanoate + Ammonia (R00996, EC 4.3.1.19). Catalysed by threonine dehydratase: PUNSTDRAFT_142136; L-serine/L-threonine ammonia-lyase: PUNSTDRAFT_70302.
  L-Serine <=> Hydroxypyruvate. L-Serine + Pyruvate <=> Hydroxypyruvate + L-Alanine (R00585, EC 2.6.1.51). Catalysed by alanine-glyoxylate transaminase / serine-glyoxylate transaminase / serine-pyruvate transaminase: PUNSTDRAFT_54445.
  L-Serine <=> Glycine. L-Serine + Glyoxylate <=> Hydroxypyruvate + Glycine (R00588, EC 2.6.1.45). Catalysed by alanine-glyoxylate transaminase / serine-glyoxylate transaminase / serine-pyruvate transaminase: PUNSTDRAFT_54445.
  D-Serine <=> Pyruvate. D-Serine <=> Pyruvate + Ammonia (R00221, EC 4.3.1.18). Catalysed by D-serine ammonia-lyase: PUNSTDRAFT_48709.
  L-Serine => L-Cysteine. L-Serine + Hydrogen sulfide <=> L-Cysteine + H2O (R00891, EC 4.2.1.22). Catalysed by cystathionine beta-synthase: PUNSTDRAFT_101403.
  L-Serine => Phosphatidylserine. CDP-diacylglycerol + L-Serine <=> CMP + Phosphatidylserine (R01800, EC 2.7.8.8). Catalysed by CDP-diacylglycerol---serine O-phosphatidyltransferase: PUNSTDRAFT_144963.
  L-Serine => L-Tryptophan. L-Serine + Indoleglycerol phosphate <=> L-Tryptophan + D-Glyceraldehyde 3-phosphate + H2O (R02722, EC 4.2.1.20). Catalysed by tryptophan synthase: PUNSTDRAFT_53573.
  D-Glycerate <=> Hydroxypyruvate. D-Glycerate + NAD+ <=> Hydroxypyruvate + NADH + H+ (R01388, EC 1.1.1.81). Catalysed by glyoxylate/hydroxypyruvate reductase: PUNSTDRAFT_102598.
  D-Glycerate <=> Hydroxypyruvate. D-Glycerate + NADP+ <=> Hydroxypyruvate + NADPH + H+ (R01392, EC 1.1.1.79, 1.1.1.81). Catalysed by glyoxylate/hydroxypyruvate reductase: PUNSTDRAFT_102598.
  D-Glycerate => 3-Phospho-D-glycerate. ATP + D-Glycerate <=> ADP + 3-Phospho-D-glycerate (R01514, EC 2.7.1.31). Catalysed by D-glycerate 3-kinase: PUNSTDRAFT_105817.
  2-Phospho-D-glycerate <=> 3-Phospho-D-glycerate (R01518, EC 5.4.2.11, 5.4.2.12). Catalysed by 2,3-bisphosphoglycerate-independent phosphoglycerate mutase: PUNSTDRAFT_76057; 2,3-bisphosphoglycerate-dependent phosphoglycerate mutase: PUNSTDRAFT_114629.

This pathway is Glycine, serine and threonine metabolism - Punctularia strigosozonata.
KEGG pathway psq00260
Class: Metabolism > Amino acid metabolism

Serine is derived from 3-phospho-D-glycerate, an intermediate of glycolysis, and glycine is derived from serine. Threonine is an essential amino acid, which animals cannot synthesize. In bacteria and plants, threonine is derived from aspartate.

## Modules complete in this genome
  Cysteine biosynthesis, homocysteine + serine => cysteine (M00338)
  Threonine biosynthesis, aspartate => homoserine => threonine (M00018)
  Glycine cleavage system (M00621)
